RNA processing > ribonuclease activities > endoribonuclease (RNase Z)
Marchantia polymorpha, MapMan bin assignment (PLAZA 5.0)

Identifier: 16.6.1
Parent bin: RNA processing > ribonuclease activities

Genes assigned to this bin (3):
- Mapoly0003s0137
- Mapoly0010s0126
- Mapoly0060s0072
